D-ribose degradation in Jeotgalibaca dankookensis

Class: Carbohydrate metabolism. Proteins placed by automatic annotation (unreviewed entries).

Sub-pathway: D-ribose 5-phosphate from beta-D-ribopyranose
Step 1 of 2: D-ribose pyranase (EC 5.4.99.62). Genes: rbsD (BW727_101155, A0A1S6IPN9)
  beta-D-ribopyranose = beta-D-ribofuranose [RHEA:25432]
Step 2 of 2: ribokinase (EC 2.7.1.15). Genes: rbsK (BW727_101156, A0A1S6IPN4)
  D-ribose + ATP = D-ribose 5-phosphate + ADP + H(+) [RHEA:13697]
